RNA biosynthesis > RNA polymerase II-dependent transcription > transcription elongation > ELONGATOR transcription elongation complex > associated regulatory component DRL1
Zoysia japonica ssp. nagirizaki, MapMan bin assignment (PLAZA 5.0)

Identifier: 15.3.5.2.7
Parent bin: RNA biosynthesis > RNA polymerase II-dependent transcription > transcription elongation > ELONGATOR transcription elongation complex

Genes assigned to this bin (1):
- Zjn_sc00052.1.g00470.1.sm.mkhc
